Peptidoglycan biosynthesis in Paracoccus solventivorans

Class: Cell wall biogenesis. Proteins placed by automatic annotation (unreviewed entries).

Member: D-alanine--D-alanine ligase (EC 6.3.2.4). Genes: ddl (SAMN05444389_101391, A0A1M7DJG4)
  2 D-alanine + ATP = D-alanyl-D-alanine + ADP + phosphate + H(+) [RHEA:11224]
Member: UDP-N-acetylmuramate dehydrogenase (EC 1.3.1.98). Genes: murB (SAMN05444389_101392, A0A1M7DK66)
  UDP-N-acetyl-alpha-D-muramate + NADP(+) = UDP-N-acetyl-3-O-(1-carboxyvinyl)-alpha-D-glucosamine + NADPH + H(+) [RHEA:12248]
Member: glutamate racemase (EC 5.1.1.3). Genes: murI (SAMN05444389_101140, A0A1M7D4S0)
  L-glutamate = D-glutamate [RHEA:12813]
Member: UDP-N-acetylmuramoyl-L-alanine--D-glutamate ligase (EC 6.3.2.9). Genes: murD (SAMN05444389_101397, A0A1M7DJN8)
  UDP-N-acetyl-alpha-D-muramoyl-L-alanine + D-glutamate + ATP = UDP-N-acetyl-alpha-D-muramoyl-L-alanyl-D-glutamate + ADP + phosphate + H(+) [RHEA:16429]
Member: UDP-N-acetylglucosamine 1-carboxyvinyltransferase (EC 2.5.1.7). Genes: murA (SAMN05444389_101205, A0A1M7D8K0)
  phosphoenolpyruvate + UDP-N-acetyl-alpha-D-glucosamine = UDP-N-acetyl-3-O-(1-carboxyvinyl)-alpha-D-glucosamine + phosphate [RHEA:18681]
Member: UDP-N-acetylmuramate--L-alanine ligase (EC 6.3.2.8). Genes: murC (SAMN05444389_101394, A0A1M7DKB3)
  UDP-N-acetyl-alpha-D-muramate + L-alanine + ATP = UDP-N-acetyl-alpha-D-muramoyl-L-alanine + ADP + phosphate + H(+) [RHEA:23372]
Member: UDP-N-acetylmuramoyl-L-alanyl-D-glutamate--2,6-diaminopimelate ligase (EC 6.3.2.13). Genes: murE (SAMN05444389_101400, A0A1M7DJU5)
  UDP-N-acetyl-alpha-D-muramoyl-L-alanyl-D-glutamate + meso-2,6-diaminopimelate + ATP = UDP-N-acetyl-alpha-D-muramoyl-L-alanyl-gamma-D-glutamyl-meso-2,6-diaminopimelate + ADP + phosphate + H(+) [RHEA:23676]
Member: peptidoglycan glycosyltransferase (EC 2.4.99.28). Genes: mrdB (SAMN05444389_101222, A0A1M7D9N4), SAMN05444389_101626 (A0A1M7DY52), SAMN05444389_103166 (A0A1M7FP02), SAMN05444389_103212 (A0A1M7FS45), mtgA (SAMN05444389_11068, A0A1M7J2I7)
  [GlcNAc-(1->4)-Mur2Ac(oyl-L-Ala-gamma-D-Glu-L-Lys-D-Ala-D-Ala)](n)-di-trans,octa-cis-undecaprenyl diphosphate + beta-D-GlcNAc-(1->4)-Mur2Ac(oyl-L-Ala-gamma-D-Glu-L-Lys-D-Ala-D-Ala)-di-trans,octa-cis-undecaprenyl diphosphate = [GlcNAc-(1->4)-Mur2Ac(oyl-L-Ala-gamma-D-Glu-L-Lys-D-Ala-D-Ala)](n+1)-di-trans,octa-cis-undecaprenyl diphosphate + di-trans,octa-cis-undecaprenyl diphosphate + H(+) [RHEA:23708]
Member: UDP-N-acetylmuramoyl-tripeptide--D-alanyl-D-alanine ligase (EC 6.3.2.10). Genes: murF (SAMN05444389_101399, A0A1M7DJU0)
  D-alanyl-D-alanine + UDP-N-acetyl-alpha-D-muramoyl-L-alanyl-gamma-D-glutamyl-meso-2,6-diaminopimelate + ATP = UDP-N-acetyl-alpha-D-muramoyl-L-alanyl-gamma-D-glutamyl-meso-2,6-diaminopimeloyl-D-alanyl-D-alanine + ADP + phosphate + H(+) [RHEA:28374]
Member: phospho-N-acetylmuramoyl-pentapeptide-transferase (EC 2.7.8.13). Genes: mraY (SAMN05444389_101398, A0A1M7DJY1)
  UDP-N-acetyl-alpha-D-muramoyl-L-alanyl-gamma-D-glutamyl-meso-2,6-diaminopimeloyl-D-alanyl-D-alanine + di-trans,octa-cis-undecaprenyl phosphate = di-trans,octa-cis-undecaprenyl diphospho-N-acetyl-alpha-D-muramoyl-L-alanyl-D-glutamyl-meso-2,6-diaminopimeloyl-D-alanyl-D-alanine + UMP [RHEA:28386]
Member: undecaprenyldiphospho-muramoylpentapeptide beta-N-acetylglucosaminyltransferase (EC 2.4.1.227). Genes: murG (SAMN05444389_101395, A0A1M7DJE7)
  di-trans,octa-cis-undecaprenyl diphospho-N-acetyl-alpha-D-muramoyl-L-alanyl-D-glutamyl-meso-2,6-diaminopimeloyl-D-alanyl-D-alanine + UDP-N-acetyl-alpha-D-glucosamine = di-trans,octa-cis-undecaprenyl diphospho-[N-acetyl-alpha-D-glucosaminyl-(1->4)]-N-acetyl-alpha-D-muramoyl-L-alanyl-D-glutamyl-meso-2,6-diaminopimeloyl-D-alanyl-D-alanine + UDP + H(+) [RHEA:31227]
Other members. Genes: SAMN05444389_101661 (A0A1M7DZ81), SAMN05444389_10259 (A0A1M7EEC5), SAMN05444389_10280 (A0A1M7EFF2), SAMN05444389_102200 (A0A1M7EMK6), SAMN05444389_102368 (A0A1M7EWL7), SAMN05444389_10331 (A0A1M7FFI3), SAMN05444389_10326 (A0A1M7FFJ7), murJ (SAMN05444389_103302, A0A1M7FYL8), SAMN05444389_1078 (A0A1M7HU00), SAMN05444389_10780 (A0A1M7HXT2), SAMN05444389_107151 (A0A1M7I270), SAMN05444389_11322 (A0A1M7JNM2), SAMN05444389_11438 (A0A1M7JWN8), SAMN05444389_11439 (A0A1M7JWY5)
